A KEGG organism pathway
Organism: Esox lucius (northern pike) (Eukaryotes > Animals > Fishes > other Teleostei)
Genes are placed on KEGG's reference pathway by orthology. The organism may not use every step.

[Interactions and regulation (reference wiring, genes placed by orthology)]
ank2b group (ank2b, ank3a, ank3b, 105005841 [ANK2]) binds sptbn1 group (sptbn1, sptbn4a, sptbn4, sptbn5, sptan1, sptbn2, 105006131 [SPTBN1_4_5]).
f11r.1 binds f11r.1.
f11r.1 activates afdna/105015458 [AF6], rapgef6/rapgef2b, the complex of pard3ab/105019433 [PARD3] + pard6gb group (pard6gb, pard6b, pard6a, 105006217 [PARD6]) + prkci and tjp1a group (tjp1a, tjp1b, tjp2, tjp2a).
rapgef6/rapgef2b activates rap1b/rap1a.
afdna/105015458 [AF6] activates rap1b/rap1a.
ezrb/ezra binds actb1/actb2/105012846 [ACTB_G1].
ntn1a group (ntn1a, ntn1b, ntn2, ntn5) binds dcc.
dcc activates ptk2aa/ptk2ab, nck1b, pak1 and plcg1/plcg2/105011953 [PLCG1].
ptk2aa/ptk2ab activates fynb/src/105016680 [SRC].
fynb/src/105016680 [SRC] activates rhoa group (rhoa, rhoab, rhoaa, 105006799 [RHOA], 105023679 [RHOA]).
plcg1/plcg2/105011953 [PLCG1] activates D-myo-Inositol 1,4,5-trisphosphate.
pak1 activates cdc42/cdc42l/105025850 [CDC42] and rac1b/rac1.
nck1b activates cdc42/cdc42l/105025850 [CDC42] and rac1b/rac1.
ntn1a group binds the complex of unc5b + dcc.
The complex of unc5b + dcc activates ptpn11a/ptpn11b.
src/105016680 [SRC] activates the complex of unc5b + dcc by phosphorylation.
ptk2aa/ptk2ab activates the complex of unc5b + dcc by phosphorylation.
itga5 group (itga5, itgb3a, 105024782 [ITGA5], 105006835 [ITGB3]) binds f11r.1.
zmp:0000001082/itgb2 binds f11r.1.
jam2a group (jam2a, jam2b, jam3a, jam3b) binds jam2a/jam2b.
jam2a/jam2b activates the complex of pard3ab/105019433 [PARD3] + pard6gb group + prkci and tjp1a group.
itga4 group (itga4, itgb1a, 105006671 [ITGA4], 105017753 [ITGB1]) binds jam2a/jam2b.
jam2a group binds jam3a/jam3b.
jam3a/jam3b activates the complex of pard3ab/105019433 [PARD3] + pard6gb group + prkci and tjp1a group.
itgb2 group (itgb2, 105008041 [ITGAM], 105024356 [ITGAM], 105030020 [ITGAM], 105030023 [ITGAM]) binds jam3a/jam3b.
l1cama/105013516 [L1CAM] binds l1cama/105013516 [L1CAM].
l1cama/105013516 [L1CAM] activates kdr, fgfr1a/fgfr1b, nrp1a/105017764 [NRP1], ank2b group, ezrb/ezra and map2/105023134 [MAP2].
map2/105023134 [MAP2] binds tuba1c group (tuba1c, tuba7l, tuba2, tuba5, tubb2b, tubb3, tubb5, tubb4ba, tubb6, 105008555 [TUBA], 105013645 [TUBA], 105019718 [TUBA], 105023174 [TUBA], 105023176 [TUBA], 105023779 [TUBA], 105030353 [TUBA], 105030354 [TUBA], 105030355 [TUBA], 105030356 [TUBA], 106024585 [TUBA], 106024858 [TUBA], 114828684 [TUBA], 105013098 [TUBB], 105017412 [TUBB], 105018725 [TUBB], 105023713 [TUBB], 105028593 [TUBB], 105029894 [TUBB], 106024525 [TUBB]).
cntn1/cntn1b/cntn2 binds l1cama/105013516 [L1CAM].
gldn/105018179 [GLDN] binds nfascb/nfasca.
nfascb/nfasca activates ank2b group, ezrb/ezra and scn8aa/105017011 [SCN8A].
slit1/slit2/105006880 [SLIT1] binds robo1 group (robo1, robo2, 105010783 [ROBO1], 105010784 [ROBO2]).
robo1 group activates srgap3 group (srgap3, srgap2, srgap1a, 105012438 [SRGAP], 105020157 [SRGAP], 105026472 [SRGAP]) and abl1.
robo1 group inhibits akt1 group (akt1, akt3a, akt3b, akt2, 105017614 [AKT], 105024916 [AKT]).
abl1 inhibits ctnnb1 by phosphorylation.
ctnnb1 binds cdh2.
srgap3 group inhibits cdc42/cdc42l/105025850 [CDC42] and rhoa group.
akt1 group inhibits gsk3ba/105031009 [GSK3B] by phosphorylation.
gsk3ba/105031009 [GSK3B] inhibits ctnnb1 by phosphorylation.
robo3 activates robo1 group.
itgb2 binds jam3a/jam3b.
itga5 group binds jam3a/jam3b.
magi1b/105028999 [AIP3] activates rap1b/rap1a.
The complex of cntnap1 + cntn1/cntn1b binds nfascb/nfasca.
slit2 binds robo2/105010784 [ROBO2].
robo2/105010784 [ROBO2] inhibits nck1b.
robo2/105010784 [ROBO2] activates srgap3 group.
srgap3 group inhibits the complex of myh11a group (myh11a, myh9b, 105012284 [MYH9s], 105012288 [MYH9s], 105013423 [MYH9s]) + myl12.2 group (myl12.2, myl12.1, myl9b, myl6, zgc:153867).
nck1b activates the complex of wasla/waslb/si:dkey-197j19.6 + pak4 group (pak4, pak1, pak2b, pak5, 105021705 [PAK6], 105026243 [PAK6], 105019806 [PAK2], 105030442 [PAK3]).
The complex of wasla/waslb/si:dkey-197j19.6 + pak4 group activates actb1/actb2/105012846 [ACTB_G1].
nphs1 activates nck1b.
esamb/esama binds esamb/esama.
esamb/esama activates magi1b/105028999 [AIP3].
rapgef6 activates rap1b/rap1a.
cntn1/cntn1b binds cntn1/cntn1b.
cntn1/cntn1b activates fynb.
nfascb/nfasca binds cntn1/cntn1b.
l1cama/105013516 [L1CAM] binds cntn1/cntn1b.
ptprz1a/ptprz1b binds cntn1/cntn1b.
cntn2 binds cntn2.
cntn2 activates kcna1b group (kcna1b, kcna4, 105021832 [KCNA1], 105008134 [KCNA2], 105008415 [KCNA2], 105006728 [KCNA6], 105021831 [KCNA6]) and lyn.
cntnap1 activates cntn1/cntn1b.
slit2 binds the complex of robo1/105010783 [ROBO1] + robo4.
The complex of robo1/105010783 [ROBO1] + robo4 activates unc5b, cdc42/cdc42l/105025850 [CDC42], pxnb/pxn and git1.
unc5b inhibits kdr.
git1 inhibits arf6a/arf6b.
arf6a/arf6b activates rac1b/rac1.
pxnb/pxn inhibits arf6a/arf6b.
cdc42/cdc42l/105025850 [CDC42] activates baiap2b/105012855 [BAIAP2]/zgc:158689.
baiap2b/105012855 [BAIAP2]/zgc:158689 indirectly activates actb1/actb2/105012846 [ACTB_G1].
slit3 binds the complex of robo1/105010783 [ROBO1] + robo4.
ptprd group (ptprd, ptprdb, ptprfa, ptprsa, 105022906 [PTPRF], 105021078 [PTPRS]) binds ptprd group.
ptprd group activates ppfia3 group (ppfia3, ppfia2, ppfia4, ppfia1, 105030729 [PPFIA]), the complex of caskin2 group (caskin2, caskin1, 105027570 [CASKIN], si:dkeyp-9d4.3) + caska/caskb and trioa/triob.
ppfia3 group activates 105022158 [ERC1]/105024897 [ERC1], rims1b/105010640 [RIMS1], git1 and grip2b/grip1/105013977 [GRIP].
trioa/triob activates rhoa group and rac1b/rac1.
lrfn5a/lrfn5b binds ptprd group.
lrrc4ba/lrrc4bb binds ptprd group.
ncam3 group (ncam3, ncam2, ncam1b, ncam1a) binds cntn2.
l1cama/105013516 [L1CAM] binds cntn2.
appa/appb binds cntn2.
ptprz1a/ptprz1b binds cntn2.
cntnap2a/cntnap2b activates cntn2.
nphs1 binds nphs1 and kirrel3a group (kirrel3a, kirrel2, kirrel3b, kirrel1b).
kirrel3a group activates cd2ap, tjp1a/tjp1b, nck1b/nck2a/105022090 [NCK2], the complex of pard3ab/105019433 [PARD3] + pard6gb group + prkci and caska/caskb.
nck1b/nck2a/105022090 [NCK2] indirectly activates wasla/waslb/si:dkey-197j19.6.
wasla/waslb/si:dkey-197j19.6 indirectly activates arpc5l group (arpc5l, arpc5b, arpc4, arpc4l, arpc3, arpc1b, arpc1a, actr3, actr3b, actr2a, arpc2, 105028803 [ARPC5], zgc:86896, 105008543 [ACTR2], zgc:101810).
arpc5l group activates actb1/actb2/105012846 [ACTB_G1].
tjp1a/tjp1b indirectly activates magi1b/magi2a/105028999 [AIP3].
magi1b/magi2a/105028999 [AIP3] activates actb1/actb2/105012846 [ACTB_G1].
cd2ap indirectly activates nphs2.
nphs2 activates trpc6b/trpc6a and actb1/actb2/105012846 [ACTB_G1].
nphs1 activates cd2ap, tjp1a/tjp1b, nck1b/nck2a/105022090 [NCK2] and the complex of pard3ab/105019433 [PARD3] + pard6gb group + prkci.
kirrel3a group binds nphs1 and kirrel3a group.
ntrk3b/ntrk3a binds ptprsa/105021078 [PTPRS].
ptprsa/105021078 [PTPRS] activates ctnnb1 by dephosphorylation.
ctnnb1 binds cdh31.
lrrtm4l1/106024603 [LRRTM4]/114828643 [LRRTM4] binds ptprsa/105021078 [PTPRS].
slitrk1 group (slitrk1, slitrk5b, slitrk5, slitrk6, slitrk2) binds ptprsa/105021078 [PTPRS].
il1rapl1a/il1rapl2/105023742 [IL1RAPL] binds ptprd/ptprdb.
ptprd/ptprdb activates mtss1 group (mtss1, mtss1la, mtss2b, 105023482 [MTSS1]).
105006651 [IL1RAP] binds ptprd/ptprdb.
nlgn1 group (nlgn1, nlgn4xb, nlgn2a, nlgn4xa, nlgn2b, nlgn3a, nlgn3b) binds ptprd/ptprdb.
mpz binds mpz.
mpz activates pmp22b/105012850 [PMP22] and mbpb/105008174 [MBP]/105019331 [MBP].
rhoab group (rhoa, rhoab, rhoaa, rac1b, rac1, 105006799 [RHOA], 105023679 [RHOA]) indirectly activates ptk2aa/ptk2ab, bcar1, pxnb/pxn and mylk5 group (mylk5, mylk2, mylk4a, mylk3, mylk4b, mylka, 105028459 [MYLK]).
rhoab group activates msna group (msna, ezrb, ezra, 105024398 [MSN], 105016448 [RDX], 105019886 [RDX]) and actn1/actn4.
actn1/actn4 binds actb1/actb2/105012846 [ACTB_G1].
msna group binds actb1/actb2/105012846 [ACTB_G1].
prkcaa group (prkcaa, prkcab, prkcbb, prkcg, 105009402 [PRKCB]) indirectly activates mapk14b group (mapk14b, mapk13, mapk12a, mapk12b, mapk11, mapk14a, zgc:171775), mapk8b group (mapk8b, mapk8a, mapk10, 105024911 [JNK], 105025816 [JNK]) and mapk1/mapk3.
slitrk3a group (slitrk1, slitrk3a, slitrk2, 105006747 [SLITRK3]) binds ptprd/ptprdb.
nectin3a group (nectin3a, nectin3b, nectin1a, nectin1b, 105027894 [NECTIN3], 105027893 [NECTIN1]) binds nectin1a/nectin1b/105027893 [NECTIN1].
nectin1a/nectin1b/105027893 [NECTIN1] activates afdna/105015458 [AF6].
afdna/105015458 [AF6] activates lmo7b/lmo7a, ssx2ipa/si:ch211-286b5.4, actn1/actn4, sorbs1, vclb/105010680 [VCL] and cdc42/cdc42l/105025850 [CDC42].
ssx2ipa/si:ch211-286b5.4 activates actb1/actb2/105012846 [ACTB_G1].
lmo7b/lmo7a activates actb1/actb2/105012846 [ACTB_G1].
actn1/actn4 activates actb1/actb2/105012846 [ACTB_G1].
cdc42/cdc42l/105025850 [CDC42] indirectly activates iqgap1.
rap1b/rap1a indirectly activates iqgap1.
sorbs1 activates actb1/actb2/105012846 [ACTB_G1].
vclb/105010680 [VCL] activates actb1/actb2/105012846 [ACTB_G1].
nectin3b group (nectin3a, nectin3b, pvrl2l, 105027894 [NECTIN3], si:ch73-22o12.1) binds pvrl2l/si:ch73-22o12.1.
pvrl2l/si:ch73-22o12.1 activates afdna/105015458 [AF6].
105027672 [TIGIT] binds pvrl2l/si:ch73-22o12.1.
fynb/lck activates prkcq and inpp5d by phosphorylation.
inpp5d indirectly activates dok2.
dok2 indirectly activates rasa1a.
cd226 binds pvrl2l/si:ch73-22o12.1.
nectin1a group (nectin3a, nectin3b, nectin1a, nectin1b, pvrl2l, 105027894 [NECTIN3], 105027893 [NECTIN1], si:ch73-22o12.1) binds nectin3a/nectin3b/105027894 [NECTIN3].
nectin3a/nectin3b/105027894 [NECTIN3] activates afdna/105015458 [AF6].
105027672 [TIGIT] binds nectin3a/nectin3b/105027894 [NECTIN3].
cadm4 group (cadm4, cadm3, nectin1a, nectin1b, 105027893 [NECTIN1]) binds cadm3.
cadm3 activates caska/caskb.
caska/caskb indirectly activates actb1/actb2/105012846 [ACTB_G1].
105030286 [CD84] group (105030286 [CD84], 105030291 [CD84], 105030295 [CD84], 106023671 [CD84]) binds 105030286 [CD84] group.
105030286 [CD84] group activates si:ch73-264p11.1, ptpn6/ptpn11a/ptpn11b, inpp5d and csk/105018316 [CSK].
si:ch73-264p11.1 activates fynb.
fynb activates plcg1/plcg2/105011953 [PLCG1] by phosphorylation.
plcg1/plcg2/105011953 [PLCG1] indirectly activates Calcium cation.
plcg1/plcg2/105011953 [PLCG1] indirectly activates mapk1/mapk3.
pvrl2l/si:ch73-22o12.1 binds cd226.
cd226 activates the complex of zmp:0000001082/itgb2 + fynb and grb2a/grb2b.
grb2a/grb2b indirectly activates pik3r1 group (pik3r1, pik3r3b, pik3r2, pik3ca, pik3cd, pik3cb, 105021974 [PIK3R1_2_3], 105025378 [PIK3R1_2_3], 105026229 [PIK3R1_2_3], zgc:158659, 105028918 [PIK3CA_B_D]).
pik3r1 group indirectly activates akt1 group.
akt1 group inhibits foxo1a/105007737 [FOXO1] by phosphorylation.
vav3a group (vav3a, vav2, vav1, vav3b) indirectly activates plcg1/plcg2/105011953 [PLCG1].
pik3r1 group indirectly activates pdpk1b.
pdpk1b indirectly activates akt1 group.
nectin3b group binds 105027672 [TIGIT].
105027672 [TIGIT] activates grb2a/grb2b.
grb2a/grb2b activates inpp5d.
inpp5d indirectly inhibits map2k1/map2k2a/map2k2b, pik3r1 group and traf6.

[Genes]
mylk5 (105013359): myosin light chain kinase, smooth muscle isoform X1 [K00907; EC 2.7.11.18]
mylk2 (105013822): myosin light chain kinase 2, skeletal/cardiac muscle isoform X2 [K00907; EC 2.7.11.18]
mylk4a (105019245): myosin light chain kinase 2, skeletal/cardiac muscle isoform X3 [K00907; EC 2.7.11.18]
mylk3 (105026354): myosin light chain kinase 3 isoform X1 [K00907; EC 2.7.11.18]
mylk4b (105026404): myosin light chain kinase 3 isoform X1 [K00907; EC 2.7.11.18]
105028459: myosin light chain kinase, smooth muscle isoform X2 [K00907; EC 2.7.11.18]
mylka (109614625): myosin light chain kinase, smooth muscle [K00907; EC 2.7.11.18]
zgc:158659 (105009929): phosphatidylinositol 4,5-bisphosphate 3-kinase catalytic subunit alpha isoform-like isoform X1 [K00922; EC 2.7.1.153]
pik3ca (105025897): phosphatidylinositol 4,5-bisphosphate 3-kinase catalytic subunit alpha isoform [K00922; EC 2.7.1.153]
pik3cd (105026926): phosphatidylinositol 4,5-bisphosphate 3-kinase catalytic subunit delta isoform isoform X1 [K00922; EC 2.7.1.153]
105028918: phosphatidylinositol 4,5-bisphosphate 3-kinase catalytic subunit alpha isoform [K00922; EC 2.7.1.153]
pik3cb (105029118): phosphatidylinositol 4,5-bisphosphate 3-kinase catalytic subunit beta isoform isoform X3 [K00922; EC 2.7.1.153]
105011953: 1-phosphatidylinositol 4,5-bisphosphate phosphodiesterase gamma-1 isoform X1 [K01116; EC 3.1.4.11]
plcg1 (105013964): 1-phosphatidylinositol 4,5-bisphosphate phosphodiesterase gamma-1 isoform X1 [K01116; EC 3.1.4.11]
ctnnb1 (105018889): catenin beta 1 [K02105]
pik3r1 (105015144): phosphatidylinositol 3-kinase regulatory subunit alpha isoform X1 [K02649]
105021974: phosphatidylinositol 3-kinase regulatory subunit gamma [K02649]
pik3r3b (105024545): phosphatidylinositol 3-kinase regulatory subunit gamma isoform X1 [K02649]
105025378: phosphatidylinositol 3-kinase regulatory subunit alpha [K02649]
105026229: phosphatidylinositol 3-kinase regulatory subunit gamma isoform X1 [K02649]
pik3r2 (109614581): phosphatidylinositol 3-kinase regulatory subunit gamma-like isoform X1 [K02649]
prkcaa (105021568): protein kinase C alpha type isoform X1 [K02677; EC 2.7.11.13]
prkcab (105026133): protein kinase C alpha type isoform X1 [K02677; EC 2.7.11.13]
gsk3ba (105027876): glycogen synthase kinase-3 beta isoform X1 [K03083; EC 2.7.11.26]
105031009: glycogen synthase kinase-3 beta isoform X1 [K03083; EC 2.7.11.26]
inpp5d (105029544): phosphatidylinositol 3,4,5-trisphosphate 5-phosphatase 1 isoform X1 [K03084; EC 3.1.3.86]
traf6 (105025313): TNF receptor-associated factor 6 isoform X1 [K03175; EC 2.3.2.27]
fga (105030633): fibrinogen alpha chain [K03903]
fgb (105030631): fibrinogen beta chain isoform X2 [K03904]
fgg (105022866): fibrinogen gamma chain [K03905]
pard3ab (105017776): partitioning defective 3 homolog isoform X1 [K04237]
105019433: partitioning defective 3 homolog isoform X1 [K04237]
rasa1a (105014649): ras GTPase-activating protein 1 isoform X2 [K04352]
rap1b (105022336): RAP1B, member of RAS oncogene family [K04353, K07836]
rap1a (105023688): RAP1A, member of RAS oncogene family [K04353]
fgfr1a (105014025): fibroblast growth factor receptor 1-A-like isoform X4 [K04362; EC 2.7.10.1]
fgfr1b (105015194): fibroblast growth factor receptor 1-A [K04362; EC 2.7.10.1]
grb2a (105012273): growth factor receptor-bound protein 2 isoform X1 [K04364]
grb2b (105013161): growth factor receptor-bound protein 2 [K04364]
map2k1 (105006978): dual specificity mitogen-activated protein kinase kinase 1 [K04368; EC 2.7.12.2]
map2k2a (105011557): dual specificity mitogen-activated protein kinase kinase 2 [K04369; EC 2.7.12.2]
map2k2b (105020581): dual specificity mitogen-activated protein kinase kinase 2-like [K04369; EC 2.7.12.2]
mapk1 (105006515): mitogen-activated protein kinase 1 [K04371; EC 2.7.11.24]
mapk3 (105012809): mitogen-activated protein kinase 1 [K04371; EC 2.7.11.24]
rac1b (105026138): ras-related C3 botulinum toxin substrate 1 isoform X1 [K04392]
rac1 (105031492): ras-related C3 botulinum toxin substrate 1 [K04392]
cdc42 (105013744): uncharacterized protein LOC105013744 [K04393]
cdc42 (105025458): cell division control protein 42 homolog isoform X1 [K04393]
105025850: cell division control protein 42 homolog [K04393]
cdc42l (105029961): cell division control protein 42 homolog [K04393]
pak1 (105010576): serine/threonine-protein kinase PAK 1 [K04409; EC 2.7.11.1]
pak2b (105011658): serine/threonine-protein kinase PAK 2 isoform X1 [K04410; EC 2.7.11.1]
105019806: serine/threonine-protein kinase PAK 2 [K04410; EC 2.7.11.1]
mapk8b (105006595): mitogen-activated protein kinase 8 isoform X1 [K04440; EC 2.7.11.24]
105024911: mitogen-activated protein kinase 9-like isoform X1 [K04440; EC 2.7.11.24]
105025816: mitogen-activated protein kinase 9 isoform X1 [K04440; EC 2.7.11.24]
mapk8a (105027233): mitogen-activated protein kinase 8 isoform X2 [K04440; EC 2.7.11.24]
mapk10 (105031053): mitogen-activated protein kinase 10 isoform X1 [K04440; EC 2.7.11.24]
mapk14b (105007426): mitogen-activated protein kinase 14A isoform X1 [K04441; EC 2.7.11.24]
mapk13 (105013860): mitogen-activated protein kinase 13 [K04441; EC 2.7.11.24]
mapk12a (105018147): mitogen-activated protein kinase 12 isoform X1 [K04441; EC 2.7.11.24]
mapk12b (105020225): mitogen-activated protein kinase 12 [K04441; EC 2.7.11.24]
mapk11 (105020226): mitogen-activated protein kinase 11 [K04441; EC 2.7.11.24]
zgc:171775 (105023872): mitogen-activated protein kinase 12 [K04441; EC 2.7.11.24]
mapk14a (105023895): mitogen-activated protein kinase 14A isoform X1 [K04441; EC 2.7.11.24]
akt1 (105015651): RAC-alpha serine/threonine-protein kinase [K04456; EC 2.7.11.1]
105017614: RAC-alpha serine/threonine-protein kinase isoform X1 [K04456; EC 2.7.11.1]
akt3a (105021234): RAC-gamma serine/threonine-protein kinase isoform X1 [K04456; EC 2.7.11.1]
akt3b (105021541): RAC-gamma serine/threonine-protein kinase [K04456; EC 2.7.11.1]
akt2 (105023568): RAC-beta serine/threonine-protein kinase isoform X1 [K04456; EC 2.7.11.1]
105024916: RAC-beta serine/threonine-protein kinase [K04456; EC 2.7.11.1]
105006799: rho-related GTP-binding protein RhoA-A [K04513]
rhoa (105016855): ras homolog family member A [K04513]
105023679: rho-related GTP-binding protein RhoA-D [K04513]
rhoab (105025252): transforming protein RhoA [K04513]
rhoaa (105026930): rho-related GTP-binding protein RhoA-C [K04513]
appa (105009137): amyloid-beta precursor protein isoform X1 [K04520]
appb (105027332): amyloid-beta A4 protein isoform X1 [K04520]
105006651: interleukin-1 receptor accessory protein [K04723]
105017011: sodium channel protein type 8 subunit alpha isoform X1 [K04840]
scn8aa (105023837): sodium channel protein type 8 subunit alpha isoform X1 [K04840]
kcna1b (105006730): potassium voltage-gated channel subfamily A member 1 [K04874]
105021832: potassium voltage-gated channel subfamily A member 1-like [K04874]
105008134: potassium voltage-gated channel subfamily A member 2 [K04875]
105008415: potassium voltage-gated channel subfamily A member 2 [K04875]
kcna4 (105025972): potassium voltage-gated channel subfamily A member 4 [K04877]
105006728: shaker-related potassium channel tsha2 [K04879]
105021831: shaker-related potassium channel tsha2-like [K04879]
kcnq2b (105008572): potassium voltage-gated channel subfamily KQT member 2 isoform X5 [K04927]
kcnq3 (105023657): potassium voltage-gated channel subfamily KQT member 3 [K04928]
trpc6b (105006665): short transient receptor potential channel 6 isoform X3 [K04969]
trpc6a (106024038): short transient receptor potential channel 3 isoform X1 [K04969]
kdr (105011839): vascular endothelial growth factor receptor 2 isoform X1 [K05098; EC 2.7.10.1]
ntrk3b (105008955): NT-3 growth factor receptor isoform X1 [K05101; EC 2.7.10.1]
ntrk3a (105018511): NT-3 growth factor receptor isoform X1 [K05101; EC 2.7.10.1]
il1rapl1a (105016632): interleukin-1 receptor accessory protein-like 1-B isoform X1 [K05170]
105023742: interleukin-1 receptor accessory protein-like 1-B isoform X1 [K05170]
il1rapl2 (105027339): X-linked interleukin-1 receptor accessory protein-like 2 isoform X2 [K05170]
105031508: butyrophilin-like protein 10 [K05412]
105012855: brain-specific angiogenesis inhibitor 1-associated protein 2 isoform X2 [K05627]
zgc:158689 (105018995): brain-specific angiogenesis inhibitor 1-associated protein 2 [K05627]
baiap2b (105030419): brain-specific angiogenesis inhibitor 1-associated protein 2 isoform X1 [K05627]
magi2a (105023415): atrophin-1 interacting protein 1 [K05629]
magi1b (105017271): atrophin-1 interacting protein 3 (BAI1-associated protein 1) [K05631]
105028999: atrophin-1 interacting protein 3 (BAI1-associated protein 1) [K05631]
cdh31 (105016989): B-cadherin [K05689]
105012846: actin, non-muscle 6.2 [K05692]
actb1 (105029642): actin, cytoplasmic 2 [K05692]
actb2 (105031069): actin, cytoplasmic 1 [K05692]
ptprfa (105011872): receptor-type tyrosine-protein phosphatase F isoform X1 [K05695; EC 3.1.3.48]
105022906: receptor-type tyrosine-protein phosphatase F isoform X8 [K05695; EC 3.1.3.48]
ptpn6 (105029958): tyrosine-protein phosphatase non-receptor type 6 [K05697; EC 3.1.3.48]
actn1 (105025529): alpha-actinin-1 isoform X1 [K05699]
actn4 (105026813): alpha-actinin-4 isoform X1 [K05699]
105010680: vinculin isoform X2 [K05700]
vclb (105027398): vinculin isoform X1 [K05700]
tjp1a (105015751): tight junction protein ZO-1 isoform X8 [K05701]
tjp1b (106024783): tight junction protein ZO-1 isoform X4 [K05701]
105015458: afadin [K05702]
afdna (105017961): afadin [K05702]
fynb (105017971): tyrosine-protein kinase Fyn isoform X1 [K05703; EC 2.7.10.2]
src (105013575): proto-oncogene tyrosine-protein kinase Src isoform X1 [K05704; EC 2.7.10.2]
105016680: proto-oncogene tyrosine-protein kinase Src isoform X1 [K05704; EC 2.7.10.2]
zmp:0000001082 (105021449): integrin alpha-X [K05718]
105017753: integrin beta-1 isoform X1 [K05719]
itgb1a (105019428): integrin beta-1 isoform X1 [K05719]
ptk2aa (105012371): focal adhesion kinase 1 isoform X1 [K05725; EC 2.7.10.2]
ptk2ab (105018852): focal adhesion kinase 1 isoform X1 [K05725; EC 2.7.10.2]
bcar1 (105018442): breast cancer anti-estrogen resistance 1 [K05726]
csk (105015320): tyrosine-protein kinase CSK [K05728; EC 2.7.10.4]
105018316: tyrosine-protein kinase CSK isoform X2 [K05728; EC 2.7.10.4]
vav3a (105022605): guanine nucleotide exchange factor VAV [K05730]
vav2 (105024175): guanine nucleotide exchange factor VAV [K05730]
vav1 (105027467): guanine nucleotide exchange factor VAV [K05730]
vav3b (105030505): guanine nucleotide exchange factor VAV [K05730]
105030442: serine/threonine-protein kinase PAK 3 isoform X1 [K05733; EC 2.7.11.1]
pak4 (105012762): serine/threonine-protein kinase PAK 4 [K05734; EC 2.7.11.1]
105021705: serine/threonine-protein kinase PAK 6 [K05735; EC 2.7.11.1]
105026243: serine/threonine-protein kinase PAK 6 [K05735; EC 2.7.11.1]
pak5 (105017523): serine/threonine-protein kinase PAK 5 isoform X2 [K05736; EC 2.7.11.1]
git1 (105024092): ARF GTPase-activating protein GIT1 isoform X1 [K05737]
arpc5l (105006807): actin-related protein 2/3 complex subunit 5-like protein [K05754]
arpc5b (105010147): actin-related protein 2/3 complex subunit 5 [K05754]
105028803: actin-related protein 2/3 complex subunit 5 [K05754]
arpc4 (105017188): actin related protein 2/3 complex, subunit 4, 20kDa [K05755]
arpc4l (105017318): actin-related protein 2/3 complex subunit 4 [K05755]
arpc3 (105014827): actin-related protein 2/3 complex subunit 3 [K05756]
arpc1b (105007298): actin-related protein 2/3 complex subunit 1B [K05757]
arpc1a (105007304): actin-related protein 2/3 complex subunit 1A [K05757]
zgc:86896 (105012802): actin-related protein 2/3 complex subunit 1A-A-like [K05757]
arpc2 (105023731): actin-related protein 2/3 complex subunit 2 [K05758]
pxnb (105014199): paxillin [K05760]
pxn (105017045): paxillin [K05760]
105016448: radixin isoform X1 [K05762]
105019886: radixin [K05762]
msna (105006457): moesin [K05763]
105024398: moesin isoform X1 [K05763]
lyn (105022707): tyrosine-protein kinase Lyn isoform X1 [K05854; EC 2.7.10.2]
lck (105015810): tyrosine-protein kinase Lck isoform X1 [K05856; EC 2.7.10.2]
plcg2 (105018577): 1-phosphatidylinositol 4,5-bisphosphate phosphodiesterase gamma-2 [K05859; EC 3.1.4.11]
prkci (105022740): protein kinase C iota type [K06069; EC 2.7.11.13]
nectin1a (105009232): nectin-1-like isoform X1 [K06081]
nectin1b (105012979): nectin-1 isoform X1 [K06081]
105027893: nectin-4-like isoform X1 [K06081]
lmo7b (105007620): F-box protein 20 [K06084]
lmo7a (105030475): F-box protein 20 [K06084]
si:ch211-286b5.4 (105012048): synovial sarcoma, X breakpoint 2 interacting protein [K06085]
ssx2ipa (105020065): synovial sarcoma, X breakpoint 2 interacting protein [K06085]
sorbs1 (105028653): sorbin and SH3 domain-containing protein 1 [K06086]
f11r.1 (105006460): junctional adhesion molecule A [K06089]
105006217: partitioning defective 6 homolog gamma-like isoform X1 [K06093]
pard6gb (105012742): partitioning defective 6 homolog gamma [K06093]
pard6b (105013754): partitioning defective 6 homolog beta [K06093]
pard6a (105018449): partitioning defective 6 homolog alpha [K06093]
si:dkey-92j12.5 (105006140): multiple PDZ domain protein [K06095]
mpdz (105020637): multiple PDZ domain protein [K06095]
tjp2 (105014079): tight junction protein 2 [K06098]
tjp2a (105015054): tight junction protein 2 [K06098]
caska (105021935): peripheral plasma membrane protein CASK isoform X1 [K06103; EC 2.7.11.1]
caskb (105023750): peripheral plasma membrane protein CASK isoform X18 [K06103; EC 2.7.11.1]
sptan1 (105030819): spectrin alpha chain, non-erythrocytic 1 isoform X7 [K06114]
105006131: spectrin beta chain, non-erythrocytic 1 isoform X1 [K06115]
sptbn1 (105010452): spectrin beta chain, non-erythrocytic 1 isoform X1 [K06115]
sptbn4a (105010986): spectrin beta chain, non-erythrocytic 4 [K06115]
sptbn4 (105023069): spectrin beta chain, non-erythrocytic 4 isoform X3 [K06115]
sptbn5 (105023624): spectrin beta chain, non-erythrocytic 5 isoform X1 [K06115]
pdpk1b (105021296): 3-phosphoinositide-dependent protein kinase 1 isoform X1 [K06276; EC 2.7.11.1]
105030017: uncharacterized protein LOC105030017 isoform X1 [K06449]
105030606: T-cell surface antigen CD2-like isoform X1 [K06449]
105008041: integrin alpha-M isoform X1 [K06461]
105024356: integrin alpha-D isoform X2 [K06461]
105030020: integrin alpha-M [K06461]
105030023: integrin alpha-M isoform X1 [K06461]
itgb2 (105016184): integrin beta-2 [K06464]
105006671: integrin alpha-4 isoform X2 [K06483]
itga4 (105016345): integrin alpha-4 [K06483]
itga5 (105022289): integrin alpha-5 [K06484]
105024782: integrin alpha-5 isoform X1 [K06484]
ncam3 (105019140): neural cell adhesion molecule 1 isoform X1 [K06491]
ncam2 (105019665): neural cell adhesion molecule 2 isoform X4 [K06491]
ncam1b (105023203): neural cell adhesion molecule 1 isoform X1 [K06491]
ncam1a (105023957): neural cell adhesion molecule 1 isoform X1 [K06491]
105006835: integrin beta-3 [K06493]
itgb3a (105013321): integrin beta-3 [K06493]
105030286: lymphocyte function-associated antigen 3-like isoform X2 [K06511]
105030291: SLAM family member 5-like isoform X1 [K06511]
105030295: CD48 antigen-like isoform X1 [K06511]
106023671: SLAM family member 5-like isoform X2 [K06511]
si:ch73-22o12.1 (105006124): nectin-2 isoform X1 [K06531]
pvrl2l (105028598): poliovirus receptor isoform X1 [K06531]
105013516: neural cell adhesion molecule L1-like isoform X5 [K06550]
l1cama (105013527): neural cell adhesion molecule L1 isoform X1 [K06550]
105029019: C-type lectin domain family 4 member M-like isoform X2 [K06563]
cd226 (105022616): CD226 antigen isoform X2 [K06567]
nectin3a (105024025): nectin-3 [K06592]
nectin3b (105026987): nectin-3-like protein [K06592]
105027894: nectin-3-like isoform X1 [K06592]
abl1 (105015016): tyrosine-protein kinase ABL1 isoform X1 [K06619; EC 2.7.10.2]
105017764: neuropilin-1a isoform X1 [K06724]
nrp1a (105019429): neuropilin-1 isoform X4 [K06724]
jam2a (105006179): junctional adhesion molecule B isoform X1 [K06735]
jam2b (105016573): junctional adhesion molecule B [K06735]
cdh2 (105011880): cadherin-2 isoform X1 [K06736]
cdh2 (105018767): cadherin-2 [K06736]
105010783: roundabout, axon guidance receptor 1 [K06753]
robo1 (105023565): roundabout, axon guidance receptor 1 [K06753]
105010784: roundabout, axon guidance receptor 2 [K06754]
robo2 (105023564): roundabout, axon guidance receptor 2 [K06754]
robo3 (105024208): roundabout, axon guidance receptor 3 [K06755]
nfascb (105013735): neurofascin [K06757]
nfasca (105016931): neurofascin [K06757]
cntn1 (105018287): contactin 1 [K06759]
cntn1b (105024871): contactin 1 [K06759]
cntn2 (105016930): contactin 2 [K06760]
dcc (105020520): deleted in colorectal carcinoma [K06765]
mpz (105024553): myelin protein zero [K06770]
ptprd (105020620): receptor-type tyrosine-protein phosphatase delta isoform X24 [K06777; EC 3.1.3.48]
ptprdb (105020856): receptor-type tyrosine-protein phosphatase delta isoform X1 [K06777; EC 3.1.3.48]
ptprsa (105011322): receptor-type tyrosine-protein phosphatase S isoform X1 [K06778; EC 3.1.3.48]
105021078: receptor-type tyrosine-protein phosphatase S isoform X5 [K06778; EC 3.1.3.48]
cadm3 (105024549): cell adhesion molecule 3 [K06780]
cadm4 (105024294): cell adhesion molecule 4 [K06783]
robo4 (105024209): roundabout, axon guidance receptor 4 [K06784]
jam3a (105023208): junctional adhesion molecule 3 [K06785]
jam3b (105024200): junctional adhesion molecule 3 [K06785]
esamb (105023213): endothelial cell adhesion molecule [K06787]
esama (105024204): endothelial cell adhesion molecule [K06787]
105005782: neuropilin-2 isoform X3 [K06819]
105029185: neuropilin-2 isoform X1 [K06819]
105006880: slit homolog 1 protein [K06838]
slit1 (105021377): slit homolog 1 protein isoform X1 [K06838]
slit2 (105009147): slit homolog 2 protein isoform X1 [K06839]
ntn1a (105012279): netrin-1 isoform X1 [K06843]
ntn1b (105013164): netrin-1 [K06843]
ntn2 (105030962): netrin-3 [K06843]
ntn5 (105031491): netrin-3 [K06843]
slit3 (105027097): slit homolog 3 protein [K06850]
105007737: forkhead box protein O1 [K07201]
foxo1a (105008116): forkhead box protein O1 [K07201]
ptpn11a (105007638): tyrosine-protein phosphatase non-receptor type 11 [K07293; EC 3.1.3.48]
ptpn11b (105013921): tyrosine-protein phosphatase non-receptor type 11 isoform X1 [K07293; EC 3.1.3.48]
nck1b (105026593): NCK adaptor protein 1 [K07365]
105008555: tubulin alpha-8 chain isoform X1 [K07374]
tuba1c (105013598): tubulin alpha chain [K07374]
105013645: tubulin alpha-1A chain [K07374]
tuba7l (105015227): tubulin alpha chain, testis-specific [K07374]
tuba2 (105016959): tubulin alpha-1C chain isoform X3 [K07374]
105019718: tubulin alpha chain [K07374]
tuba5 (105022333): tubulin alpha-8 chain isoform X1 [K07374]
105023174: tubulin alpha chain isoform X1 [K07374]
105023176: tubulin alpha-1A chain-like [K07374]
105023779: tubulin alpha chain [K07374]
105030353: tubulin alpha chain-like [K07374]
105030354: tubulin alpha chain [K07374]
105030355: tubulin alpha chain-like [K07374]
105030356: tubulin alpha chain-like [K07374]
106024585: tubulin alpha-1C chain-like [K07374]
106024858: tubulin alpha-1A chain-like isoform X2 [K07374]
114828684: tubulin alpha-1B chain-like [K07374]
105013098: tubulin beta-4B chain [K07375]
tubb2b (105014146): tubulin beta-1 chain [K07375]
tubb3 (105015941): tubulin beta-3 chain [K07375]
105017412: tubulin beta-6 chain isoform X1 [K07375]
105018725: tubulin beta-2A chain [K07375]
tubb5 (105019226): tubulin beta chain [K07375]
tubb4ba (105021788): tubulin beta-4B chain [K07375]
105023713: tubulin beta-4B chain [K07375]
tubb6 (105028291): tubulin beta-5 chain [K07375]
105028593: tubulin beta chain isoform X1 [K07375]
105029894: tubulin beta-4B chain [K07375]
106024525: tubulin beta-4B chain [K07375]
nlgn1 (105011701): neuroligin-1 isoform X3 [K07378]
nlgn4xb (105016305): neuroligin-4, X-linked isoform X2 [K07378]
nlgn2a (105020576): neuroligin-2 isoform X1 [K07378]
nlgn4xa (105022506): neuroligin-4, X-linked isoform X2 [K07378]
nlgn2b (105024602): neuroligin-2-like [K07378]
nlgn3a (105025657): neuroligin-3 isoform X1 [K07378]
nlgn3b (105026007): neuroligin-3-like isoform X1 [K07378]
cntnap1 (105013195): contactin associated protein 1 [K07379]
cntnap2a (105022043): contactin associated protein-like 2 [K07380]
cntnap2b (105024244): contactin associated protein-like 2 [K07380]
unc5b (105014370): netrin receptor UNC5B isoform X1 [K07521]
105012438: SLIT-ROBO Rho GTPase-activating protein 3-like isoform X2 [K07526]
srgap3 (105017025): SLIT-ROBO Rho GTPase-activating protein 3 isoform X1 [K07526]
srgap2 (105017401): SLIT-ROBO Rho GTPase-activating protein 2 isoform X1 [K07526]
srgap1a (105018138): SLIT-ROBO Rho GTPase-activating protein 1 isoform X1 [K07526]
105020157: SLIT-ROBO Rho GTPase-activating protein 1 isoform X1 [K07526]
105026472: SLIT-ROBO Rho GTPase-activating protein 3 isoform X1 [K07526]
rap1b (105017798): ras-related protein Rap-1b [K07836]
arf6a (105017547): ADP-ribosylation factor 6 [K07941]
arf6b (105026457): ADP-ribosylation factor 6 [K07941]
si:ch73-264p11.1 (105022002): SH2 domain-containing protein 1B [K07989]
ezrb (105015328): ezrin isoform X1 [K08007]
ezra (105015891): ezrin-like [K08007]
rapgef2b (105027765): rap guanine nucleotide exchange factor 2 isoform X3 [K08018]
rapgef6 (105028267): Rap guanine nucleotide exchange factor 6 [K08020]
ptprz1a (105018622): receptor-type tyrosine-protein phosphatase zeta isoform X1 [K08114; EC 3.1.3.48]
ptprz1b (105025660): receptor-type tyrosine-protein phosphatase zeta isoform X1 [K08114; EC 3.1.3.48]
trioa (105012410): triple functional domain protein isoform X1 [K08810; EC 2.7.11.1]
triob (105025912): triple functional domain protein isoform X1 [K08810; EC 2.7.11.1]
105005841: ankyrin-2 isoform X1 [K09255]
ank2b (105020772): ankyrin-2 isoform X1 [K09255]
ank3a (105010543): ankyrin-3-like isoform X1 [K09259]
ank3b (105026311): ankyrin-3 isoform X35 [K09259]
myh11a (105012223): myosin-11 isoform X1 [K10352]
105012284: myosin-10 isoform X1 [K10352]
105012288: myosin-9 isoform X1 [K10352]
105013423: myosin-10 isoform X1 [K10352]
myh9b (105028352): myosin-9 isoform X1 [K10352]
dynll2b (105006946): dynein light chain 2, cytoplasmic [K10418]
dynll1 (105014302): dynein light chain 1, cytoplasmic [K10418]
dynll2a (105023602): dynein light chain 2, cytoplasmic [K10418]
map2 (105008495): microtubule-associated protein 2 isoform X1 [K10430]
105023134: microtubule-associated protein 2 isoform X9 [K10430]
zgc:153867 (105013534): myosin light polypeptide 6 isoform X4 [K12751]
myl6 (105017156): myosin, light chain 6, alkali, smooth muscle and non-muscle [K12751]
myl9b (105016743): myosin regulatory light polypeptide 9 [K12755]
myl12.2 (105007714): myosin regulatory light polypeptide 9 [K12757]
myl12.1 (105008240): myosin regulatory light polypeptide 9 [K12757]
cd2ap (105017782): CD2-associated protein isoform X1 [K13738]
105010640: regulating synaptic membrane exocytosis protein 1 [K15291]
rims1b (105012250): regulating synaptic membrane exocytosis protein 1 [K15291]
105022158: ELKS/Rab6-interacting/CAST family member 1 isoform X1 [K16072]
105024897: ELKS/Rab6-interacting/CAST family member 1 isoform X1 [K16072]
105027672: T-cell immunoreceptor with Ig and ITIM domains [K16350]
lrfn5a (105015492): leucine-rich repeat and fibronectin type-III domain-containing protein 5 [K16358]
lrfn5b (105017534): leucine-rich repeat and fibronectin type-III domain-containing protein 5 [K16358]
lrrc4ba (105012942): netrin-G3 ligand [K16360]
lrrc4bb (105030832): netrin-G3 ligand [K16360]
crtam (105028965): cytotoxic and regulatory T-cell molecule isoform X1 [K16361]
105018179: gliomedin [K16364]
gldn (105022672): gliomedin [K16364]
iqgap1 (105014938): ras GTPase-activating-like protein IQGAP1 [K16848]
105008543: actin-related protein 2-A [K17260]
actr2a (105021597): actin-related protein 2-A [K17260]
zgc:101810 (105026763): actin-related protein 2-B [K17260]
105008174: myelin basic protein isoform X4 [K17269]
mbpb (105019330): myelin basic protein [K17269]
105019331: myelin basic protein-like isoform X1 [K17269]
prkcq (105028527): protein kinase C theta type [K18052; EC 2.7.11.13]
nphs2 (105011401): podocin isoform X1 [K18268]
actr3 (105016099): actin-related protein 3 [K18584]
actr3b (105019550): actin-related protein 3B isoform X1 [K18584]
105012850: peripheral myelin protein 22 [K19289]
pmp22b (105021164): peripheral myelin protein 22 [K19289]
105009402: protein kinase C beta type-like isoform X4 [K19662; EC 2.7.11.13]
prkcbb (105030718): protein kinase C beta type isoform X2 [K19662; EC 2.7.11.13]
prkcg (105019084): protein kinase C alpha type [K19663; EC 2.7.11.13]
nck2a (105016578): NCK adaptor protein 2 [K19862]
105022090: NCK adaptor protein 2 [K19862]
mtss1 (105006983): protein MTSS 1 isoform X1 [K20128]
mtss1la (105018146): protein MTSS 2 isoform X1 [K20128]
mtss2b (105022743): protein MTSS 2 isoform X5 [K20128]
105023482: protein MTSS 1 isoform X3 [K20128]
mtss1 (105029933): protein MTSS 1 isoform X1 [K20128]
dok2 (105031468): docking protein 2 [K20234]
grip2b (105006921): glutamate receptor-interacting protein 2 isoform X1 [K20251]
105013977: glutamate receptor-interacting protein 2 isoform X1 [K20251]
grip1 (105028961): glutamate receptor-interacting protein 1 isoform X1 [K20251]
caskin2 (105012910): caskin-2 isoform X1 [K21952]
105027570: caskin-2 [K21952]
si:dkeyp-9d4.3 (105029647): caskin-1 isoform X1 [K21952]
caskin1 (105030342): caskin-1 [K21952]
si:dkey-197j19.6 (105017184): neural Wiskott-Aldrich syndrome protein [K23612]
wasla (105018628): neural Wiskott-Aldrich syndrome protein-like isoform X2 [K23612]
waslb (105020146): neural Wiskott-Aldrich syndrome protein [K23612]
sptbn2 (105027840): spectrin beta chain, non-erythrocytic 1 isoform X1 [K23932]
nphs1 (105019153): nephrin [K24496]
slitrk1 (105022067): SLIT and NTRK-like protein 1 [K25832]
slitrk2 (105028939): SLIT and NTRK-like protein 2 [K25833]
105006747: SLIT and NTRK-like protein 3 [K25834]
slitrk3a (105028747): SLIT and NTRK-like protein 3 [K25834]
slitrk5b (105018791): SLIT and NTRK-like protein 5 [K25836]
slitrk5 (105020026): SLIT and NTRK-like protein 5 [K25836]
slitrk6 (105020028): SLIT and NTRK-like protein 6 [K25837]
kirrel3a (105011011): kin of IRRE-like protein 3 isoform X2 [K25874]
kirrel2 (105019121): kin of IRRE-like protein 2 isoform X2 [K25874]
kirrel3b (105023824): kin of IRRE-like protein 3 isoform X2 [K25874]
kirrel1b (105024550): kin of IRRE-like protein 1 isoform X1 [K25874]
ppfia3 (105012997): liprin-alpha-3 isoform X1 [K26226]
ppfia2 (105020298): liprin-alpha-2 isoform X2 [K26226]
ppfia4 (105025117): liprin-alpha-4 isoform X1 [K26226]
ppfia1 (105025329): liprin-alpha-1 isoform X1 [K26226]
105030729: liprin-alpha-3 isoform X1 [K26226]
lrrtm4l1 (105024173): leucine-rich repeat transmembrane neuronal protein 4-like [K28622]
106024603: leucine-rich repeat transmembrane neuronal protein 4-like isoform X1 [K28622]
114828643: leucine-rich repeat transmembrane neuronal protein 4-like [K28622]

Name of this pathway: IgSF CAM signaling - Esox lucius (northern pike)
KEGG pathway els04517
